# Selenocompound metabolism - Propionibacterium australiense
KEGG pathway paus00450
Organism: Propionibacterium australiense (Prokaryotes > Bacteria > Actinomycetota > Propionibacterium)
Projected from a reference pathway through KEGG orthologs, so not all of it need apply to this organism.
Class: Metabolism > Metabolism of other amino acids

Reactions
  L-Selenocysteine => L-Alanine + Hydrogen selenide. L-Selenocysteine + Reduced acceptor <=> Hydrogen selenide + L-Alanine + Acceptor (R03599, EC 4.4.1.16). Catalysed by cysteine desulfurase / selenocysteine lyase: csd (NCTC13651_01804).
  Selenate => Adenylyl selenate. ATP + Selenate <=> Diphosphate + Adenylyl selenate (R04929, EC 2.7.7.4). Catalysed by sulfate adenylyltransferase subunit 1: cysNC (NCTC13651_01543); sulfate adenylyltransferase subunit 2: cysD (NCTC13651_01542).
  L-Selenocysteine => L-Selenocystathionine. O-Phosphorylhomoserine + L-Selenocysteine <=> L-Selenocystathionine + Orthophosphate (R04944, EC 2.5.1.48). Catalysed by cystathionine gamma-synthase: metB (NCTC13651_02336).
  L-Selenocystathionine => Selenohomocysteine. L-Selenocystathionine + H2O <=> Selenohomocysteine + Ammonia + Pyruvate (R04941, EC 4.4.1.13). Catalysed by cysteine-S-conjugate beta-lyase: patB (NCTC13651_00186).
  Selenohomocysteine => L-Selenomethionine. Selenohomocysteine + 5-Methyltetrahydropteroyltri-L-glutamate <=> L-Selenomethionine + Tetrahydropteroyltri-L-glutamate (R09365, EC 2.1.1.13). Catalysed by 5-methyltetrahydrofolate--homocysteine methyltransferase: metH (NCTC13651_01289).
  L-Selenomethionine => Selenomethionyl-tRNA(Met). ATP + L-Selenomethionine + tRNA(Met) <=> AMP + Diphosphate + Selenomethionyl-tRNA(Met) (R04773, EC 6.1.1.10). Catalysed by methionyl-tRNA synthetase: metG (NCTC13651_01713).
  L-Selenocysteine => L-Selenocystathionine. O-Succinyl-L-homoserine + L-Selenocysteine <=> L-Selenocystathionine + Succinate (R04946, EC 2.5.1.48). Catalysed by cystathionine gamma-synthase: metB.
  Selenite => Hydrogen selenide. Hydrogen selenide + 3 NADP+ + 3 H2O <=> Selenite + 3 NADPH + 5 H+ (R03596, EC 1.8.1.9). Catalysed by thioredoxin reductase (NADPH): trxB (NCTC13651_00129).
  Methylselenic acid => Methaneselenol. 2 NADPH + 2 H+ + Methylselenic acid <=> 2 NADP+ + 2 H2O + Methaneselenol (R09372, EC 1.8.1.9). Catalysed by thioredoxin reductase (NADPH): trxB.
